Msl1
Organism: Rattus norvegicus (translated from human by orthology)
Modification: acetylation

Substrates and sites (the sources may list a subunit or partner of the modifying enzyme):
1. H4c2; Hist1h4m; H4c16: Lys17 [SIGNOR; PMID 16227571]